A KEGG organism pathway
Organism: Rodentibacter caecimuris (Prokaryotes > Bacteria > other Gammaproteobacteria > Rodentibacter)
Projected from a reference pathway through KEGG orthologs, so not all of it need apply to this organism.

Reactions
* Acetoacetyl-CoA => Acetyl-CoA. 2 Acetyl-CoA <=> CoA + Acetoacetyl-CoA (R00238, EC 2.3.1.9). Catalysed by acetyl-CoA C-acetyltransferase: FEE42_09900.
* [Dihydrolipoyllysine-residue succinyltransferase] S-glutaryldihydrolipoyllysine => Glutaryl-CoA. Glutaryl-CoA + Enzyme N6-(dihydrolipoyl)lysine <=> CoA + [Dihydrolipoyllysine-residue succinyltransferase] S-glutaryldihydrolipoyllysine (R02571, EC 2.3.1.61). Catalysed by 2-oxoglutarate dehydrogenase E2 component (dihydrolipoamide succinyltransferase): odhB (FEE42_01405).
* Enzyme N6-(dihydrolipoyl)lysine => Enzyme N6-(lipoyl)lysine. Enzyme N6-(dihydrolipoyl)lysine + NAD+ <=> Enzyme N6-(lipoyl)lysine + NADH + H+ (R07618, EC 1.8.1.4). Catalysed by dihydrolipoyl dehydrogenase: lpdA (FEE42_00065).
* L-Lysine => Cadaverine. L-Lysine <=> Cadaverine + CO2 (R00462, EC 4.1.1.18). Catalysed by lysine decarboxylase: FEE42_02990.
* Acetoacetate + Butanoyl-CoA => Acetoacetyl-CoA. Butanoyl-CoA + Acetoacetate <=> Butanoic acid + Acetoacetyl-CoA (R01365, EC 2.8.3.9). Catalysed by acetate CoA/acetoacetate CoA-transferase alpha subunit: atoD (FEE42_09915); acetate CoA/acetoacetate CoA-transferase beta subunit: FEE42_09910.
* 4-Trimethylammoniobutanal => 4-Trimethylammoniobutanoate. 4-Trimethylammoniobutanal + NAD+ + H2O <=> 4-Trimethylammoniobutanoate + NADH + H+ (R03283, EC 1.2.1.3). Catalysed by aldehyde dehydrogenase (NAD+): FEE42_10915.

Compounds on the reference map, across all species
Acetyl-CoA; 2-Oxoglutarate; Glycine; Succinate; L-Lysine; Thiamin diphosphate; Butanoyl-CoA; Acetoacetate; 2-Oxoadipate; Acetoacetyl-CoA; L-Pipecolate; 5-Aminopentanoate; N6-(L-1,3-Dicarboxypropyl)-L-lysine; (S)-2,3,4,5-Tetrahydropyridine-2-carboxylate; Carnitine; Glutarate; Glutaryl-CoA; D-Lysine; Crotonoyl-CoA; L-2-Aminoadipate; 5-Aminopentanamide; (R)-2-Hydroxyglutarate; (3S)-3,6-Diaminohexanoate; (S)-3-Hydroxybutanoyl-CoA; 4-Trimethylammoniobutanal; 4-Trimethylammoniobutanoate; (3S,5S)-3,5-Diaminohexanoate; Procollagen 5-hydroxy-L-lysine; (3S)-3-Hydroxy-N6,N6,N6-trimethyl-L-lysine; Cadaverine; Protein lysine; N6-Acetyl-L-lysine; 5-Acetamidopentanoate; (S)-2-Hydroxyglutarate; 6-Amino-2-oxohexanoate; 5-Oxopentanoate; 5-Phosphooxy-L-lysine; (S)-5-Amino-3-oxohexanoic acid; N6,N6,N6-Trimethyl-L-lysine; D-Lysopine; L-2-Aminoadipate 6-semialdehyde; Delta1-Piperideine-2-carboxylate; 5-(D-Galactosyloxy)-L-lysine-procollagen; (2R,5S)-2,5-Diaminohexanoate; L-3-Aminobutyryl-CoA; Protein N6-methyl-L-lysine; Protein N6,N6-dimethyl-L-lysine; Protein N6,N6,N6-trimethyl-L-lysine; 6-Acetamido-2-oxohexanoate; 2-Amino-5-oxohexanoate; [Dihydrolipoyllysine-residue succinyltransferase] S-glutaryldihydrolipoyllysine; 5-Aminopentanal; Enzyme N6-(lipoyl)lysine; Enzyme N6-(dihydrolipoyl)lysine; L-Hydroxylysine; 4-Carboxy-1-hydroxybutyryl-ThPP

The pathway described above: Lysine degradation - Rodentibacter caecimuris
KEGG pathway rhey00310
Class: Metabolism > Amino acid metabolism

Related pathways
* Citrate cycle (TCA cycle); Lysine biosynthesis; Biotin metabolism
